# Cell cycle organisation > cytokinesis > cell-plate formation > SNARE cell-plate vesicle fusion complex > Qb-SNARE component NPSN11

Organism: Brassica napus
Source: MapMan bin assignment (PLAZA 5.0)

Genes assigned to this bin (6):
A05p10560, A04p26750, C03p22690, C04p64150, C04p13640, A03p19470

Identifier: 13.4.2.3.2
Parent bin: Cell cycle organisation > cytokinesis > cell-plate formation > SNARE cell-plate vesicle fusion complex
